Selenocysteinyl-tRNA(Sec) biosynthesis in Pseudanabaena biceps PCC 7429

Class: Aminoacyl-tRNA biosynthesis. Proteins placed by automatic annotation (unreviewed entries).

Sub-pathway: L-seryl-tRNA(Sec) from L-serine and tRNA(Sec)
Step 1 of 1: serine--tRNA ligase (EC 6.1.1.11). Genes: serS (Pse7429DRAFT_2201, L8N0W3)
  tRNA(Sec) + L-serine + ATP = L-seryl-tRNA(Sec) + AMP + diphosphate + H(+) [RHEA:42580]
  tRNA(Ser) + L-serine + ATP = L-seryl-tRNA(Ser) + AMP + diphosphate + H(+) [RHEA:12292]
